Ligand: NLGN3
Organism: Equus caballus

Receptors in cell-cell communication lists:
NRXN1: listed by ConnectomeDB2025; inferred from the human pair; PMID 8576240
NRXN2: listed by ConnectomeDB2025; inferred from the human pair; PMID 8576240
NRXN3: listed by ConnectomeDB2025; inferred from the human pair; PMID 8576240
PTPRD: listed by ConnectomeDB2025; inferred from the human pair; PMID 33758193